Target: Isy1
Organism: Rattus norvegicus (translated from human by orthology)
Identifier: Q6AYB3
Protein name: Pre-mRNA-splicing factor ISY1 homolog

Regulation collected from pathway and interaction resources:
A6J4J4 acts on Isy1 [SPIKE; PMID 17525332]
Foxp3 regulates transcription of Isy1 [HTRIdb; PMID 20554955]
Binding partners, no direction known: A6I912 [HINT, HuRI; PMID 33961781]; Aqr [DIP, HINT, IntAct; PMID 25599396, 33961781, 37165190]; Dhx8 [HINT, IntAct, Lit-BM-17; PMID 33961781, 22365833, 26186194]; Snrpa1 [DIP, HINT; PMID 25599396, 33961781, 36867703]; Xab2 [HINT, HuRI, IntAct, Lit-BM-17; PMID 29301961, 33007253, 33961781, 36867703, 37165190, 22365833, 32296183]